One subsystem of AGORA2 Enterococcus durans IPLA 655, a genome-scale metabolic model of Enterococcus durans IPLA 655, version 2.01: 13 reactions and 15 genes.

1. ATP:2-deoxy-5-hydroxymethylcytidine-5-diphosphate phosphotransferase
   2-Deoxy-5-hydroxymethylcytidine-5-diphosphate + ATP ⇌ 2-Deoxy-5-hydroxymethylcytidine-5-triphosphate + ADP  (cytosol)
   Genes: ndk [WP_005877232.1]

2. dCMP deaminase irreversible
   dCMP + Water + proton → dUMP + Ammonium  (cytosol)
   Genes: H318_RS24455

3. dCTP aminohydrolase (dUMP-forming)
   dCTP + 2 Water → dUMP + Ammonium + Diphosphate  (cytosol)
   Genes: H318_RS29420 or WP_005880844.1

4. Deoxycytidine Deaminase, EC 3.5.4.5
   Deoxycytidine + Water + proton → Deoxyuridine + Ammonium  (cytosol)
   Genes: (WP_005880844.1 or H318_RS29420) or H318_RS29915

5. NAD dependent dihydoorotic acid dehydrogenase
   (S)-dihydroorotate + Nicotinamide adenine dinucleotide → proton + Nicotinamide adenine dinucleotide - reduced + Orotate  (cytosol)
   Genes: 1288492.4.2226_11.peg or 1288492.4.2227_10.peg

6. Dihydropyrimidinase (5, 6-Dihydrouracil), EC 3.5.2.2
   5,6-dihydrouracil + Water → N-carbamoyl-beta-alaninate + proton  (cytosol)
   Genes: H318_RS29625

7. DUTP Diphosphatase, EC 3.6.1.-, 3.6.1.23, 3.6.1.9
   dUTP + Water → dUMP + proton + Diphosphate  (cytosol)
   Genes: H318_RS20430 or (CJZ72_RS10785 [WP_005878677.1] or H318_RS24420)

8. 5, 6-Dihydrouracil:NAD+ Oxidoreductase, EC 1.3.1.1
   5,6-dihydrouracil + Nicotinamide adenine dinucleotide → proton + Nicotinamide adenine dinucleotide - reduced + uracil  (cytosol)
   Genes: WP_005879018.1 or H318_RS25110

9. Pyrimidine-Nucleoside Phosphorylase (Uracil), EC 2.4.2.2, 2.4.2.3
   hydrogenphosphate + Uridine ⇌ alpha-D-Ribose 1-phosphate + uracil  (cytosol)
   Genes: H318_RS29430 or WP_005880848.1

10. pyrimidine nucleoside phosphorylase cytosine, EC 2.4.2.2
   cytosine + alpha-D-Ribose 1-phosphate ⇌ Cytidine + hydrogenphosphate  (cytosol)
   Genes: WP_005880848.1 or H318_RS29430

11. Cytidine Deaminase, EC 3.5.4.5
   Cytidine + Water + proton → Ammonium + Uridine  (cytosol)
   Genes: (H318_RS29420 or WP_005880844.1) or H318_RS29915

12. 5, 6-Dihydrothymine:NAD+ Oxidoreductase, EC 1.3.1.1
   proton + Nicotinamide adenine dinucleotide - reduced + Thymine → 5,6-dihydrothymine + Nicotinamide adenine dinucleotide  (cytosol)
   Genes: H318_RS25110 or WP_005879018.1

13. Dihydropyrimidinase (Dihydrothymine), EC 3.5.2.2
   5,6-dihydrothymine + Water → 3-Ureidoisobutyrate + proton  (cytosol)
   Genes: H318_RS29625

Genes: ndk, H318_RS29420, WP_005880844.1, H318_RS29915, H318_RS24455, 1288492.4.2226_11.peg, 1288492.4.2227_10.peg, H318_RS29625, H318_RS20430, CJZ72_RS10785, H318_RS24420, WP_005880848.1, H318_RS29430, WP_005879018.1, H318_RS25110

Subsystem: Pyrimidine catabolism